L-isoleucine biosynthesis in Leptospira dzoumogneensis

Class: Amino-acid biosynthesis. Proteins placed by automatic annotation (unreviewed entries).

Sub-pathway: 2-oxobutanoate from L-threonine
Step 1 of 1: threonine ammonia-lyase (EC 4.3.1.19). Genes: ilvA (EHR06_06935, A0A4Z1ALC9)
  L-threonine = 2-oxobutanoate + NH4(+) [RHEA:22108]

Sub-pathway: L-isoleucine from 2-oxobutanoate
Step 1 of 4: acetolactate synthase (EC 2.2.1.6). Genes: ilvB (EHR06_04235, A0A4Z1AGQ6), ilvN (EHR06_06705, A0A4Z1AR40), ilvB (EHR06_06710, A0A4Z1AWJ7)
  2 pyruvate + H(+) = (2S)-2-acetolactate + CO2 [RHEA:25249]
Step 2 of 4: ketol-acid reductoisomerase (NADP(+)) (EC 1.1.1.86); ketol-acid reductoisomerase [NAD(P)(+)] (EC 1.1.1.383). Genes: ilvC (EHR06_16540, A0A4Z1AB61)
  (2R)-2,3-dihydroxy-3-methylbutanoate + NADP(+) = (2S)-2-acetolactate + NADPH + H(+) [RHEA:22068]
  (2R,3R)-2,3-dihydroxy-3-methylpentanoate + NADP(+) = (S)-2-ethyl-2-hydroxy-3-oxobutanoate + NADPH + H(+) [RHEA:13493]
Step 3 of 4: dihydroxy-acid dehydratase (EC 4.2.1.9). Genes: ilvD (EHR06_13805, A0A4Z1AQ45)
  (2R,3R)-2,3-dihydroxy-3-methylpentanoate = (S)-3-methyl-2-oxopentanoate + H2O [RHEA:27694]
  (2R)-2,3-dihydroxy-3-methylbutanoate = 3-methyl-2-oxobutanoate + H2O [RHEA:24809]
Step 4 of 4: branched-chain-amino-acid transaminase (EC 2.6.1.42). Genes: ilvE (EHR06_16070, A0A4Z1ARF4)
  L-leucine + 2-oxoglutarate = 4-methyl-2-oxopentanoate + L-glutamate [RHEA:18321]
  L-valine + 2-oxoglutarate = 3-methyl-2-oxobutanoate + L-glutamate [RHEA:24813]
  L-isoleucine + 2-oxoglutarate = (S)-3-methyl-2-oxopentanoate + L-glutamate [RHEA:24801]
